L-histidine biosynthesis in Spirodela intermedia

Class: Amino-acid biosynthesis. Proteins placed by automatic annotation (unreviewed entries).

Sub-pathway: L-histidine from 5-phospho-alpha-D-ribose 1-diphosphate
Step 1 of 9: ATP phosphoribosyltransferase (EC 2.4.2.17). Genes: SI8410_02002265 (A0A7I8K3W5)
  1-(5-phospho-beta-D-ribosyl)-ATP + diphosphate = 5-phospho-alpha-D-ribose 1-diphosphate + ATP [RHEA:18473]
Step 3 of 9: phosphoribosyl-AMP cyclohydrolase (EC 3.5.4.19); phosphoribosyl-ATP diphosphatase (EC 3.6.1.31). Genes: SI8410_05006520 (A0A7I8KDK7)
  1-(5-phospho-beta-D-ribosyl)-5'-AMP + H2O = 1-(5-phospho-beta-D-ribosyl)-5-[(5-phospho-beta-D-ribosylamino)methylideneamino]imidazole-4-carboxamide [RHEA:20049]
  1-(5-phospho-beta-D-ribosyl)-ATP + H2O = 1-(5-phospho-beta-D-ribosyl)-5'-AMP + diphosphate + H(+) [RHEA:22828]
Step 4 of 9: 1-(5-phosphoribosyl)-5-[(5-phosphoribosylamino)methylideneamino]imidazole-4-carboxamide isomerase (EC 5.3.1.16). Genes: SI8410_03004067 (A0A7I8K6X5)
  1-(5-phospho-beta-D-ribosyl)-5-[(5-phospho-beta-D-ribosylamino)methylideneamino]imidazole-4-carboxamide = 5-[(5-phospho-1-deoxy-D-ribulos-1-ylimino)methylamino]-1-(5-phospho-beta-D-ribosyl)imidazole-4-carboxamide [RHEA:15469]
Step 5 of 9: imidazole glycerol-phosphate synthase (EC 4.3.2.10); glutaminase (EC 3.5.1.2). Genes: SI8410_08011407 (A0A7I8KSC5)
  5-[(5-phospho-1-deoxy-D-ribulos-1-ylimino)methylamino]-1-(5-phospho-beta-D-ribosyl)imidazole-4-carboxamide + L-glutamine = D-erythro-1-(imidazol-4-yl)glycerol 3-phosphate + 5-amino-1-(5-phospho-beta-D-ribosyl)imidazole-4-carboxamide + L-glutamate + H(+) [RHEA:24793]
  L-glutamine + H2O = L-glutamate + NH4(+) [RHEA:15889]
Step 6 of 9: imidazoleglycerol-phosphate dehydratase (EC 4.2.1.19). Genes: SI8410_04005490 (A0A7I8KAP4)
  D-erythro-1-(imidazol-4-yl)glycerol 3-phosphate = 3-(imidazol-4-yl)-2-oxopropyl phosphate + H2O [RHEA:11040]
Step 8 of 9: histidinol-phosphatase (EC 3.1.3.15). Genes: SI7747_15017874 (A0A7I8LFW0)
  L-histidinol phosphate + H2O = L-histidinol + phosphate [RHEA:14465]
Step 9 of 9: histidinol dehydrogenase (EC 1.1.1.23). Genes: SI8410_07009908 (A0A7I8KQ65)
  L-histidinol + 2 NAD(+) + H2O = L-histidine + 2 NADH + 3 H(+) [RHEA:20641]
